# Phosphotransferase system (PTS) - Shewanella psychromarinicola
KEGG pathway spsr02060
Organism: Shewanella psychromarinicola (Prokaryotes > Bacteria > other Gammaproteobacteria > Shewanella)
The steps and any description are KEGG's general ones. This genome's genes are matched to them by orthology.
Class: Environmental Information Processing > Membrane transport

The phosphoenolpyruvate (PEP)-dependent phosphotransferase system (PTS) is a major mechanism used by bacteria for uptake of carbohydrates, particularly hexoses, hexitols, and disaccharides, where the source of energy is from PEP. The PTS consists of two general components, enzyme I (EI) and histidine phosphocarrier protein (HPr), and of membrane-bound sugar specific permeases (enzymes II). Each enzyme II (EII) complex consists of one or two hydrophobic integral membrane domains (domains C and D) and two hydrophilic domains (domains A and B). EII complexes may exist as distinct proteins or as a single multidomain protein. The PTS catalyzes the uptake of carbohydrates and their conversion into their respective phosphoesters during transport. There are four successive phosphoryl transfers in the PTS. Initial autophosphorylation of EI, using PEP as a substrate, is followed by transfer of the phosphoryl group from EI to HPr. EIIA catalyzes the self-phosphoryl transfer from HPr after which the phosphoryl group is transferred to histidine or cysteine residues of EIIB. The sugar is transported through the membrane-bound EIIC and is phosphorylated by the appropriate sugar-specific EIIB.

## Interactions and regulation (reference wiring, genes placed by orthology)
* ptsP activates EGC80_17915 [ptsH] by phosphorylation.
* EGC80_17915 [ptsH] activates the complex of EGC80_17925 [crr] + EGC80_03000 [ptsG]/EGC80_20055 [ptsG] and EGC80_17925 [crr] by phosphorylation.
* The complex of EGC80_17925 [crr] + EGC80_03000 [ptsG]/EGC80_20055 [ptsG] is linked to D-Glucose 6-phosphate (relation type not given).
* EGC80_17925 [crr] is linked to Maltose 6'-phosphate/D-Glucose 6-phosphate (relation type not given).
* EGC80_17925 [crr] is linked to Arbutin 6-phosphate/Salicin 6-phosphate/6-Phospho-beta-D-glucosyl-(1,4)-D-glucose (relation type not given).
* EGC80_17925 [crr] is linked to N-Acetylmuramic acid 6-phosphate (relation type not given).
* EGC80_17925 [crr] is linked to alpha,alpha'-Trehalose 6-phosphate (relation type not given).
* ptsP activates ptsP/EGC80_17915 [ptsH] by phosphorylation.
* D-Glucose is linked to the complex of EGC80_17925 [crr] + EGC80_03000 [ptsG]/EGC80_20055 [ptsG] (relation type not given).
* Maltose/D-Glucose is linked to EGC80_17925 [crr] (relation type not given).
* ptsP activates EGC80_07930 [ptsO] by phosphorylation.
* EGC80_07930 [ptsO] activates ptsN by phosphorylation.
* Arbutin/Salicin/Cellobiose is linked to EGC80_17925 [crr] (relation type not given).
* Nitrogen is linked to ptsN (relation type not given).
* alpha,alpha-Trehalose is linked to EGC80_17925 [crr] (relation type not given).
* N-Acetylmuramate is linked to EGC80_17925 [crr] (relation type not given).

## Genes
* ptsP (EGC80_17920): phosphoenolpyruvate--protein phosphotransferase [K08483; EC 2.7.3.9]
* EGC80_17915: HPr family phosphocarrier protein [K02784]
* EGC80_17925: PTS glucose transporter subunit IIA [K02777; EC 2.7.1.-]
* EGC80_03000: PTS glucose transporter subunit IIBC [K02779; EC 2.7.1.199]
* EGC80_20055: PTS glucose transporter subunit IIBC [K02779; EC 2.7.1.199]
* ptsP (EGC80_03005): phosphoenolpyruvate--protein phosphotransferase [K23993; EC 2.7.3.9, 2.7.1.202]
* ptsP (EGC80_10215): phosphoenolpyruvate-protein phosphotransferase PtsP [K08484; EC 2.7.3.9]
* EGC80_07930: HPr family phosphocarrier protein [K08485]
* ptsN (EGC80_07940): PTS IIA-like nitrogen-regulatory protein PtsN [K02806; EC 2.7.1.-]
